Regulon: Tp5g26090 targets
Species: Thellungiella parvula
Database: PlantRegMap
Method: promoter scan with the factor's binding motif, no further support

Genes with the motif in their promoter (88):
Tp1g07290, Tp1g07570, Tp1g08960, Tp1g15490, Tp1g16630, Tp1g24830, Tp1g24860, Tp1g29610, Tp1g35180, Tp1g35240, Tp1g40840, Tp1g41650, Tp2g02740, Tp2g16720, Tp2g17490, Tp2g17680, Tp2g26760, Tp2g26870, Tp2g30350, Tp3g02220, Tp3g03300, Tp3g03930, Tp3g06040, Tp3g06550, Tp3g07380,
Tp3g07950, Tp3g09010, Tp3g09160, Tp3g10920, Tp3g11770, Tp3g19980, Tp3g21930, Tp3g33570, Tp3g33590, Tp4g06680, Tp4g08180, Tp4g11950, Tp4g13740, Tp4g14150, Tp4g17200, Tp4g18550, Tp4g22400, Tp4g25660, Tp4g29930, Tp5g00210, Tp5g01930, Tp5g03530, Tp5g06750, Tp5g08110, Tp5g09640,
Tp5g12290, Tp5g13110, Tp5g31440, Tp5g33630, Tp5g33910, Tp5g33920, Tp6g01300, Tp6g01540, Tp6g09550, Tp6g10710, Tp6g15830, Tp6g18940, Tp6g20500, Tp6g25230, Tp6g27770, Tp6g30600, Tp6g35590, Tp6g37650, Tp6g38070, Tp6g38080, Tp6g40140, Tp7g01740, Tp7g03380, Tp7g10540, Tp7g12330,
Tp7g15430, Tp7g19260, Tp7g21580, Tp7g24980, Tp7g25580, Tp7g25630, Tp7g26990, Tp7g27000, Tp7g28370, Tp7g29500, Tp7g29700, Tp7g29840, Tp7g34880
